Choline degradation in Enterococcus ureilyticus

Class: Amine and polyamine metabolism. Proteins placed by automatic annotation (unreviewed entries).

Member: choline trimethylamine-lyase (EC 4.3.99.4). Genes: cutC (BCR24_02655, A0A1E5HCT0)
  choline = trimethylamine + acetaldehyde [RHEA:35095]
Member. Genes: cutD (BCR24_02660, A0A1E5HCT8)
  glycyl-[protein] + reduced [flavodoxin] + S-adenosyl-L-methionine = glycin-2-yl radical-[protein] + semiquinone [flavodoxin] + 5'-deoxyadenosine + L-methionine + H(+) [RHEA:61976]
